# Acinetobacter baumannii VB35179

Carbohydrate-active enzymes of this genome, by CAZy family (locus or protein name [GenBank protein]).
Taxonomy ID: 470
Lineage: cellular organisms; Bacteria; Pseudomonadati; Pseudomonadota; Gammaproteobacteria; Moraxellales; Moraxellaceae; Acinetobacter; Acinetobacter calcoaceticus/baumannii complex
Glycoside Hydrolases (GH) in 15 proteins; GlycosylTransferases (GT) in 21 proteins; Carbohydrate Esterases (CE) in 2 proteins; Carbohydrate-Binding Modules (CBM) in 4 proteins

GH3 (1): FDF35_13285 (NagZ) [QCP24464.1]
GH19 (1): FDF35_03970 [QCP22876.1]
GH23 (3): FDF35_14875 [QCP24740.1]; FDF35_18395 [QCP25315.1]; FDF35_00440 [QCP22280.1]
GH23+CBM50+CBM50+CBM50+CBM50+CBM50+CBM50+CBM50+CBM50 (1): FDF35_09870 [QCP23885.1]
GH24 (2): FDF35_06365 [QCP23291.1]; FDF35_01395 [QCP22443.1]
GH25 (1): FDF35_14830 [QCP24732.1]
GH103 (1): FDF35_15875 [QCP25699.1]
GH108 (3): FDF35_08745 (fragment) [QCP23697.1]; FDF35_09990 [QCP23906.1]; FDF35_08810 [QCP23708.1]
GHnc (2): FDF35_00895 (MltG) [QCP22356.1]; FDF35_02130 [QCP22563.1]
GT2 (6): FDF35_03025 (PgaC) [QCP22714.1]; FDF35_00605 [QCP22307.1]; FDF35_01115 [QCP22390.1]; FDF35_02610 [QCP22644.1]; FDF35_10840 (PgaC) [QCP24044.1]; FDF35_18790 [QCP25377.1]
GT4 (5): FDF35_15500 [QCP24839.1]; FDF35_18795 [QCP25378.1]; FDF35_13600 [QCP24519.1]; FDF35_15520 [QCP24842.1]; FDF35_13275 [QCP25679.1]
GT19 (1): FDF35_05990 [QCP23223.1]
GT20 (1): FDF35_12060 (fragment) [QCP25664.1]
GT25 (1): FDF35_18805 [QCP25380.1]
GT28 (1): FDF35_16745 (MurG) [QCP25044.1]
GT32 (1): FDF35_18815 [QCP25729.1]
GT51 (3): FDF35_02310 (MrcB) [QCP22594.1]; FDF35_17510 (PonA) [QCP25171.1]; FDF35_10575 (MtgA) [QCP24002.1]
GT119 (2): FDF35_02140 (RodA) [QCP22564.1]; FDF35_14515 (FtsW) [QCP24675.1]
CE4 (1): FDF35_16670 (PuuE) [QCP25708.1]
CE11 (1): FDF35_16775 [QCP25050.1]
CBM50 (3): FDF35_11975 (LysM) [QCP24244.1]; FDF35_14945 [QCP24748.1]; FDF35_01650 [QCP22490.1]